Target: Rassf6
Organism: Mus musculus (translated from human by orthology)
Evidence: text mining, prediction, high-throughput screens or automatic expansion of pathway diagrams; not curated as such by hand
Identifier: Q80UQ2
Protein name: Ras association domain-containing protein 6

Text-mined or predicted regulation:
- Transcription factors without a cited paper, each regulates transcription of Rassf6: Bach2, Hnf1b, Otx2, Prox1 [ReMap, DoRothEA confidence D]; Cebpa, Ctcf, Egr1, Gata2, Stat1, Tal1 [PAZAR, DoRothEA confidence D]; Foxa1, Hnf4a [ARACNe-GTEx, PAZAR, DoRothEA confidence D]